Organism: Solanum lycopersicum
Source: PlantRegMap
Method: promoter scan with the factor's binding motif, no further support

Genes with the motif in their promoter (323):
Solyc10g008260.1, Solyc07g039290.1, Solyc11g068860.1, Solyc02g049120.1, Solyc12g038910.1, Solyc12g099050.1, Solyc08g077300.2, Solyc12g013950.1, Solyc02g061690.1, Solyc03g097000.2, Solyc05g016100.1, ctu1, Solyc07g041960.1, Solyc00g028550.1, Solyc00g022920.1, Solyc10g076550.1, Solyc04g081360.2, Solyc01g104420.1, Solyc12g096860.1, Solyc02g022900.2, Solyc09g008010.2, Solyc10g052440.1, Solyc00g210860.1, Solyc12g027790.1, AnthOMT,
Solyc10g052500.1, Solyc06g054580.2, Solyc00g088210.1, Solyc09g059700.1, Solyc05g026110.1, Solyc03g113540.2, Solyc02g089090.2, Solyc03g093240.2, Solyc02g071990.2, Solyc06g082020.2, Solyc04g014900.2, Solyc10g084930.1, Solyc11g027780.1, Solyc10g008270.2, Solyc09g098290.2, Solyc05g050900.2, Solyc01g017970.1, Solyc04g079770.2, Solyc02g068210.1, Solyc10g053930.1, Solyc08g048160.1, Solyc01g111920.2, Solyc03g121480.2, Solyc00g009650.1, Solyc08g005900.2,
Solyc03g094170.1, Solyc01g104350.2, Solyc02g078190.2, Solyc03g083780.1, Solyc12g015960.1, Solyc11g068490.1, GH3-3, Solyc06g062950.1, Solyc09g008340.2, Solyc07g006740.2, Solyc12g038410.1, Solyc03g026010.1, Solyc06g071980.2, Solyc09g072510.1, Solyc10g052600.1, Solyc01g102900.2, Solyc05g052680.1, Solyc05g051130.1, PRK3, Solyc11g061990.1, Solyc01g057480.1, Solyc11g005360.1, Solyc06g073070.1, Solyc00g006650.1, Solyc06g007400.1,
Solyc07g039370.1, Solyc05g025540.1, Solyc04g079250.2, Solyc10g054460.1, Solyc09g008560.2, Solyc09g010790.1, Solyc09g061430.2, Solyc03g033960.1, Solyc01g058630.1, Solyc08g079220.1, Solyc01g105860.2, Solyc12g088350.1, Solyc06g051280.1, Solyc01g090940.2, Solyc06g072220.1, Solyc05g021140.1, Solyc00g133710.1, Solyc05g041850.1, Solyc07g017650.2, Solyc00g126430.1, Solyc02g090460.2, Solyc03g120780.2, Solyc00g099570.1, Solyc10g050650.1, Solyc04g010050.2,
Solyc04g045500.1, Solyc06g074280.2, ALC, Solyc08g077100.2, Solyc10g008010.2, Solyc08g044560.1, ARF10A, Solyc00g031710.1, Solyc04g077310.2, Solyc07g041820.1, Solyc07g005670.1, Solyc10g038010.1, Solyc07g053790.1, Solyc02g081370.2, Solyc02g071960.1, Solyc10g050640.1, Solyc02g005250.1, Solyc09g060190.1, Solyc09g011180.1, Solyc04g024700.2, Solyc08g079450.2, Solyc10g080510.1, Solyc01g110990.2, Solyc10g045100.1, Solyc12g010650.1,
Solyc12g020020.1, Solyc07g039590.1, Solyc01g014670.1, Solyc09g007030.2, Solyc05g021380.1, Solyc04g058070.2, Solyc02g068820.1, Solyc02g062450.1, Solyc01g097160.2, Solyc06g068430.2, Solyc03g025590.2, Solyc02g043830.2, Solyc09g040200.1, Solyc05g052020.2, Solyc03g081190.1, Solyc02g032430.1, Solyc07g019680.1, Solyc07g043040.1, Solyc04g009520.2, Solyc02g065690.2, Solyc10g011980.2, Solyc11g006320.1, Solyc02g086640.2, Solyc09g056230.1, Solyc08g061020.1,
Solyc12g042300.1, Solyc02g091820.1, Solyc07g056470.2, Solyc00g124840.1, Solyc07g064420.2, Solyc05g052650.2, Solyc05g041930.1, Solyc03g062820.1, Solyc03g095470.2, Solyc12g035550.1, Solyc12g095960.1, Solyc11g005380.1, Solyc08g080200.2, Solyc05g054930.2, Solyc12g006100.1, Solyc09g018780.2, mek1, Solyc01g012750.1, Solyc03g114050.2, Solyc11g073080.1, Solyc09g059910.1, Solyc05g008760.2, Solyc07g063790.1, Solyc06g009930.1, Solyc00g030210.1,
Solyc03g013420.1, Solyc03g114710.2, Solyc07g018030.1, Solyc09g057840.1, Solyc10g048090.1, Solyc10g049520.1, Solyc05g016530.1, Solyc03g114650.1, Solyc09g031580.2, Solyc02g032520.1, Solyc04g007510.2, Solyc03g065120.1, Solyc00g012900.1, Solyc08g074430.1, Solyc07g017840.1, Solyc01g105130.2, Solyc11g056580.1, Solyc04g057880.2, Solyc06g054500.1, Solyc02g064620.2, Solyc01g108860.2, Solyc12g099090.1, Solyc08g006460.2, Solyc12g010280.1, Solyc01g015280.1,
Solyc08g065380.2, Solyc09g018940.1, Solyc01g095280.2, Solyc05g007470.2, Solyc01g058640.1, Solyc08g075230.1, Solyc04g049530.1, Solyc01g060170.2, Solyc02g005550.1, Solyc04g024470.1, Solyc07g056220.2, Solyc08g065530.1, Solyc03g025620.2, Solyc10g049440.1, Solyc09g015700.2, Solyc08g066730.2, Solyc10g024450.1, Solyc01g056640.1, Solyc02g068940.1, Solyc07g041030.1, Solyc01g088770.2, Solyc01g104120.1, Solyc10g050410.1, Solyc10g045630.1, Solyc12g013960.1,
Solyc12g016080.1, Solyc02g090440.2, Solyc03g071780.1, Solyc08g065730.1, Solyc00g240580.1, Solyc00g163580.1, Solyc02g090780.1, Solyc02g087600.2, Solyc12g049510.1, Solyc04g025860.1, Solyc03g115400.1, Solyc04g049040.1, Solyc01g013780.1, Solyc01g066420.2, Solyc12g049290.1, Solyc02g068960.1, Solyc03g006630.2, Solyc03g081200.1, Solyc06g054350.2, Solyc12g049470.1, Solyc06g054550.2, Solyc06g082160.2, Solyc06g050810.2, Solyc07g061770.2, Solyc12g056460.1,
Solyc04g010260.2, Solyc09g091180.2, Solyc04g058140.2, Solyc06g005080.2, Solyc02g064600.2, Solyc04g051790.1, Solyc12g088480.1, Solyc10g049450.1, Solyc02g036320.1, Solyc09g010440.2, Solyc01g011530.1, Solyc10g076890.1, Solyc08g082300.2, Solyc08g036550.1, Solyc02g068220.1, Solyc09g098380.1, Solyc07g026780.1, Solyc07g008000.2, Solyc12g027870.1, Solyc01g016540.1, Solyc01g010120.1, Solyc09g031780.2, Solyc01g011020.1, Solyc00g013770.1, Solyc03g096270.1,
Solyc09g008170.1, Solyc08g067950.2, Solyc05g041250.1, Solyc10g045560.1, Solyc12g040510.1, Solyc07g056070.1, Solyc07g005110.2, Solyc12g057030.1, Solyc10g009100.1, Solyc03g111210.2, Solyc08g062440.1, Solyc06g050720.2, Solyc10g050270.1, Solyc00g088200.1, Solyc00g007340.1, Solyc12g062280.1, Solyc01g007990.2, Solyc10g081270.1, Solyc03g063420.1, Solyc03g007340.2, Solyc03g058690.1, Solyc02g062230.1, Solyc03g097340.1, Solyc02g089900.1, Solyc12g099570.1,
Solyc01g011520.1, Solyc06g009410.1, Solyc03g044990.1, Solyc02g078950.2, Solyc05g054650.1, Solyc02g031750.2, Solyc00g005170.1, Solyc10g047020.1, Solyc01g014620.1, Solyc02g094400.2, Solyc10g081040.1, Solyc06g074140.1, Solyc03g123970.1, Solyc06g036370.1, Solyc06g082220.2, Solyc06g008570.1, SBPase, Solyc01g111490.1, Solyc01g079100.2, Solyc12g006360.1, Solyc04g064950.1, Solyc07g041250.1, Solyc12g019350.1

Regulon: WRKY2 targets
Transcription factor gene: Solyc07g066220.2
Product: WRKY transcription factor 2
